One subsystem of Flavobacterium_sp__S1_bc01__testmultiplegenomes_RAST_fbamodel_SEED_model (TheMEMOLab/SalmonMicrobialGenomeAtlas_SMGA), a genome-scale metabolic model of Flavobacterium sp. S1: 20 reactions and 12 genes.
The model file names no subsystems; reactions are grouped by the subsystem or pathway that their identifiers have in BiGG, VMH, KEGG or MetaCyc, so a group may be only a fragment of its pathway.

1. Uroporphyrinogen I carboxy-lyase, EC 4.1.1.37
   4 H+ + UroporphyrinogenI => 4 CO2 + CoproporphyrinogenI  (cytosol_0)
   Genes: Flavobacterium_sp._S1_bc01__testmultiplegenomes.RAST.CDS.1413

2. ATP:cob(I)yrinic acid-a,c-diamide Cobeta-adenosyltransferase, EC 2.5.1.17
   ATP + H+ + Cob(I)yrinate diamide => Triphosphate + Adenosyl cobyrinate diamide  (cytosol_0)
   Genes: Flavobacterium_sp._S1_bc01__testmultiplegenomes.RAST.CDS.323

3. 5 aminolevulinate hydro lyase adding 5 aminolevulinate and cyclizing porphobilinogen forming, EC 4.2.1.24
   2 5-Aminolevulinate => 2 H2O + H+ + Porphobilinogen  (cytosol_0)
   Genes: Flavobacterium_sp._S1_bc01__testmultiplegenomes.RAST.CDS.1405

4. porphobilinogen 4 2 carboxyethyl 3 carboxymethylpyrrol 2 ylmethyltransferase hydrolysing, EC 2.5.1.61, 4.3.1.8
   H2O + 4 Porphobilinogen => 4 NH3 + Hydroxymethylbilane  (cytosol_0)
   Genes: Flavobacterium_sp._S1_bc01__testmultiplegenomes.RAST.CDS.1415

5. Hydroxymethylbilane hydro-lyase(cyclizing), EC 4.2.1.75
   Hydroxymethylbilane <=> H2O + UroporphyrinogenIII  (cytosol_0)
   Genes: Flavobacterium_sp._S1_bc01__testmultiplegenomes.RAST.CDS.1790 or Flavobacterium_sp._S1_bc01__testmultiplegenomes.RAST.CDS.1414

6. Uroporphyrinogen-III carboxy-lyase, EC 4.1.1.37
   4 H+ + UroporphyrinogenIII => 4 CO2 + CoproporphyrinogenIII  (cytosol_0)
   Genes: Flavobacterium_sp._S1_bc01__testmultiplegenomes.RAST.CDS.1413

7. coproporphyrinogen III S adenosyl L methionine oxidoreductasedecarboxylating, EC 1.3.98.3, 1.3.99.22
   2 S-Adenosyl-L-methionine + CoproporphyrinogenIII => 2 CO2 + 2 L-Methionine + ProtoporphyrinogenIX + 2 5'-Deoxyadenosine  (cytosol_0)
   Genes: Flavobacterium_sp._S1_bc01__testmultiplegenomes.RAST.CDS.2642

8. Coproporphyrinogen:oxygen oxidoreductase(decarboxylating), EC 1.3.3.3
   O2 + 2 H+ + CoproporphyrinogenIII => 2 H2O + 2 CO2 + ProtoporphyrinogenIX  (cytosol_0)
   Genes: Flavobacterium_sp._S1_bc01__testmultiplegenomes.RAST.CDS.1408

9. S-Adenosyl-L-methionine:uroporphyrin-III C-methyltransferase, EC 1.3.1.76
   NAD + Precorrin 2 <=> NADH + 2 H+ + Sirohydrochlorin  (cytosol_0)
   Genes: Flavobacterium_sp._S1_bc01__testmultiplegenomes.RAST.CDS.1005

10. S-Adenosyl-L-methionine:uroporphyrin-III C-methyltransferase, EC 4.99.1.4
   2 H+ + Siroheme <=> Sirohydrochlorin + Fe2+  (cytosol_0)
   Genes: Flavobacterium_sp._S1_bc01__testmultiplegenomes.RAST.CDS.1005

11. protoheme ferro lyase protoporphyrin forming, EC 4.99.1.1
   Protoporphyrin + Fe2+ <=> Heme + 2 H+  (cytosol_0)
   Genes: Flavobacterium_sp._S1_bc01__testmultiplegenomes.RAST.CDS.1418

12. protoheme IX farnesyltransferase, EC 2.5.1.-
   H2O + Heme + Farnesyldiphosphate => PPi + H+ + hemeO  (cytosol_0)
   Genes: Flavobacterium_sp._S1_bc01__testmultiplegenomes.RAST.CDS.1940

13. (S)-4-Amino-5-oxopentanoate 4,5-aminomutase, EC 5.4.3.8
   5-Aminolevulinate <=> L-Glutamate1-semialdehyde  (cytosol_0)
   Genes: Flavobacterium_sp._S1_bc01__testmultiplegenomes.RAST.CDS.2220

14. ATP:cobinamide Cobeta-adenosyltransferase, EC 2.5.1.17
   ATP + H+ + Cobinamide => Triphosphate + Adenosyl cobinamide  (cytosol_0)
   Genes: Flavobacterium_sp._S1_bc01__testmultiplegenomes.RAST.CDS.323

15. Adenosyl cobinamide kinase, EC 2.7.1.156
   Adenosyl cobinamide + ATP => Adenosyl cobinamide phosphate + ADP + H+  (cytosol_0)
   Genes: unknown gene

16. Adenosyl cobinamide phosphate guanyltransferase, EC 2.7.7.62
   GTP + Adenosyl cobinamide phosphate => PPi + H+ + Adenosylcobinamide-GDP  (cytosol_0)
   Genes: unknown gene

17. Adenosylcobalamin 5'-phosphate synthase, EC 2.7.8.26
   alpha-Ribazole + Adenosylcobinamide-GDP => Calomide + GMP + H+  (cytosol_0)
   Genes: unknown gene

18. ATP:cob(I)alamin Co-beta-adenosyltransferase, EC 2.5.1.17
   ATP + Cbl => Calomide + Triphosphate  (cytosol_0)
   Genes: Flavobacterium_sp._S1_bc01__testmultiplegenomes.RAST.CDS.323

19. Nicotinate nucleotide dimethylbenzimidazole phospho D ribosyltransferase, EC 2.4.2.21
   Dimethylbenzimidazole + Nicotinate ribonucleotide => H+ + Niacin + alpha-Ribazole 5'-phosphate  (cytosol_0)
   Genes: unknown gene

20. alpha-ribazole 5-phosphate phosphatase, EC 3.1.3.73
   alpha-Ribazole 5'-phosphate + H2O => alpha-Ribazole + Phosphate  (cytosol_0)
   Genes: unknown gene

Genes: Flavobacterium_sp._S1_bc01__testmultiplegenomes.RAST.CDS.1418, Flavobacterium_sp._S1_bc01__testmultiplegenomes.RAST.CDS.1413, Flavobacterium_sp._S1_bc01__testmultiplegenomes.RAST.CDS.1415, Flavobacterium_sp._S1_bc01__testmultiplegenomes.RAST.CDS.1790, Flavobacterium_sp._S1_bc01__testmultiplegenomes.RAST.CDS.1414, Flavobacterium_sp._S1_bc01__testmultiplegenomes.RAST.CDS.323, Flavobacterium_sp._S1_bc01__testmultiplegenomes.RAST.CDS.1940, Flavobacterium_sp._S1_bc01__testmultiplegenomes.RAST.CDS.1405, Flavobacterium_sp._S1_bc01__testmultiplegenomes.RAST.CDS.1005, Flavobacterium_sp._S1_bc01__testmultiplegenomes.RAST.CDS.2220, Flavobacterium_sp._S1_bc01__testmultiplegenomes.RAST.CDS.2642, Flavobacterium_sp._S1_bc01__testmultiplegenomes.RAST.CDS.1408

Subsystem: Porphyrin and chlorophyll metabolism